Organism: Chondrus crispus
Source: MapMan bin assignment (Mercator4 X4, Ensembl Plants 39)

Genes assigned to this bin (1):
- CHC_T00010281001 (SKIP/SNW domain containing protein)

MapMan bin: RNA processing > RNA splicing > spliceosome-associated non-snRNP MOS4-associated complex (MAC) > associated components > SKIP/MAC6 component
Identifier: 16.4.5.2.2
Parent bin: RNA processing > RNA splicing > spliceosome-associated non-snRNP MOS4-associated complex (MAC) > associated components
